Protein lipoylation via endogenous pathway in Sphaeroforma arctica JP610

Class: Protein modification. Proteins placed by automatic annotation (unreviewed entries).

Sub-pathway: protein N(6)-(lipoyl)lysine from octanoyl-[acyl-carrier-protein]
Step 2 of 2: lipoyl synthase (EC 2.8.1.8). Genes: SARC_06558 (A0A0L0FWA7)
  [[Fe-S] cluster scaffold protein carrying a second [4Fe-4S](2+) cluster] + N(6)-octanoyl-L-lysyl-[protein] + 2 oxidized [2Fe-2S]-[ferredoxin] + 2 S-adenosyl-L-methionine + 4 H(+) = [[Fe-S] cluster scaffold protein] + N(6)-[(R)-dihydrolipoyl]-L-lysyl-[protein] + 4 Fe(3+) + 2 hydrogen sulfide + 2 5'-deoxyadenosine + 2 L-methionine + 2 reduced [2Fe-2S]-[ferredoxin] [RHEA:16585]

Not placed at a step:
Other members. Genes: SARC_14014 (A0A0L0F9M8)
